EMBL GEMs Nocardia niigatensis NBRC 100131: Lysine metabolism
Organism: Nocardia niigatensis NBRC 100131
6 reactions and 7 genes.
The model file names no subsystems; reactions are grouped by the subsystem or pathway that their identifiers have in BiGG, VMH, KEGG or MetaCyc, so a group may be only a fragment of its pathway.

1. Lysine oxygenase, EC 1.13.12.2
   L-Lysine + O2 -> CO2 + H+ + H2O + 5-Aminopentanamide  (cytosol)
   Genes: WP_040854060.1

2. APENTAMAH, EC 3.5.1.30
   H2O + 5-Aminopentanamide -> 5-Aminopentanoate + Ammonia  (cytosol)
   Genes: WP_040861620.1

3. 5-aminopentanoate:2-oxoglutarate aminotransferase, EC 2.6.1.48
   2-Oxoglutarate + 5-Aminopentanoate <-> L-Glutamate + 5-Oxopentanoate  (cytosol)
   Genes: WP_040859736.1

4. Glutarate-semialdehyde:NAD+ oxidoreductase, EC 1.2.1.20
   H2O + NAD+ + 5-Oxopentanoate -> 2 H+ + NADH + Glutarate  (cytosol)
   Genes: WP_011206895.1 or WP_040861685.1 or WP_040863051.1

5. Glutaryl-CoA synthetase, EC 6.2.1.6
   ATP + CoA + Glutarate -> ADP + Phosphate + Glutaryl-CoA  (cytosol)

6. Glutaryl-CoA dehydrogenase (citosol), EC 1.3.99.7
   FAD + H+ + Glutaryl-CoA -> Crotonoyl-CoA + CO2 + FADH2  (cytosol)
   Genes: WP_040861273.1

Genes: WP_040861620.1, WP_040859736.1, WP_040861273.1, WP_040854060.1, WP_011206895.1, WP_040861685.1, WP_040863051.1